Organism: Homo sapiens
Evidence: text mining, prediction, high-throughput screens or automatic expansion of pathway diagrams; not curated as such by hand

Text-mined or predicted regulation:
- Transcription factors without a cited paper, each regulates transcription of [this gene product]: BRF2 [ReMap, DoRothEA confidence D]; PRDM14, TAL1 [PAZAR, DoRothEA confidence D]

Intercellular roles and location: cell surface, extracellular, plasma membrane, plasma membrane transmembrane, receptor, transmembrane

Target: OR52B2
Identifier: Q96RD2
Protein name: Olfactory receptor 52B2